Pathway: Pyrimidine metabolism - Rivularia sp. PCC 7116
KEGG pathway riv00240
Organism: Rivularia sp. PCC 7116 (Prokaryotes > Bacteria > Cyanobacteriota > Rivularia)
The steps and any description are KEGG's general ones. This genome's genes are matched to them by orthology.
Class: Metabolism > Nucleotide metabolism

Pyrimidine ribonucleotide biosynthesis, UMP => UDP/UTP,CDP/CTP (module M00052, complete in this genome)
(1) UMP <=> UDP. ATP + UMP <=> ADP + UDP (R00158, EC 2.7.4.22). Catalysed by uridylate kinase: Riv7116_0412.
(2) UDP <=> UTP. ATP + UDP <=> ADP + UTP (R00156, EC 2.7.4.6). Catalysed by nucleoside-diphosphate kinase: Riv7116_0924.
(3) UTP => CTP. ATP + UTP + Ammonia <=> ADP + Orthophosphate + CTP (R00571, EC 6.3.4.2). Catalysed by CTP synthase: Riv7116_3846. Alternatively: ATP + UTP + L-Glutamine + H2O <=> ADP + Orthophosphate + CTP + L-Glutamate (R00573, EC 6.3.4.2). Catalysed by CTP synthase: Riv7116_3846.
(4) CTP <=> CDP. ATP + CDP <=> ADP + CTP (R00570, EC 2.7.4.6). Catalysed by nucleoside-diphosphate kinase: Riv7116_0924.

Pyrimidine deoxyribonucleotide biosynthesis, UDP => dTTP (module M00938, partly present)
(1) UDP => dUDP. Reaction R02018. No gene is listed for this step.
(2) dUDP <=> dUTP. ATP + dUDP <=> ADP + dUTP (R02331, EC 2.7.4.6). Catalysed by nucleoside-diphosphate kinase: Riv7116_0924.
(3) dUTP => dUMP. Reaction R02100. No gene is listed for this step.
(4) dUMP => dTMP. 5,10-Methylenetetrahydrofolate + dUMP + NADPH + H+ <=> Tetrahydrofolate + dTMP + NADP+ (R06613, EC 2.1.1.148). Catalysed by thymidylate synthase (FAD): Riv7116_5315.
(5) dTMP => dTDP. ATP + dTMP <=> ADP + dTDP (R02094, EC 2.7.4.9). Catalysed by dTMP kinase: Riv7116_0327.
(6) dTDP <=> dTTP. ATP + dTDP <=> ADP + dTTP (R02093, EC 2.7.4.6). Catalysed by nucleoside-diphosphate kinase: Riv7116_0924.

Further reactions
  L-Glutamine => Carbamoyl phosphate. 2 ATP + L-Glutamine + HCO3- + H2O <=> 2 ADP + Orthophosphate + L-Glutamate + Carbamoyl phosphate (R00575, EC 6.3.5.5). Catalysed by carbamoyl-phosphate synthase large subunit: Riv7116_0392; carbamoyl-phosphate synthase small subunit: Riv7116_4636.
  Carbamoyl phosphate => N-Carbamoyl-L-aspartate. Carbamoyl phosphate + L-Aspartate <=> Orthophosphate + N-Carbamoyl-L-aspartate (R01397, EC 2.1.3.2). Catalysed by aspartate carbamoyltransferase catalytic subunit: Riv7116_2541.
  N-Carbamoyl-L-aspartate <=> (S)-Dihydroorotate. (S)-Dihydroorotate + H2O <=> N-Carbamoyl-L-aspartate (R01993, EC 3.5.2.3). Catalysed by dihydroorotase: Riv7116_4002, Riv7116_5826.
  Orotate + 5-Phospho-alpha-D-ribose 1-diphosphate <=> Orotidine 5'-phosphate. Orotidine 5'-phosphate + Diphosphate <=> Orotate + 5-Phospho-alpha-D-ribose 1-diphosphate (R01870, EC 2.4.2.10). Catalysed by orotate phosphoribosyltransferase: Riv7116_3865.
  Orotidine 5'-phosphate => UMP. Orotidine 5'-phosphate <=> UMP + CO2 (R00965, EC 4.1.1.23). Catalysed by orotidine-5'-phosphate decarboxylase: Riv7116_0292.
  3-Oxopropanoate => 3-Hydroxypropanoate. 3-Hydroxypropanoate + NADP+ <=> 3-Oxopropanoate + NADPH + H+ (R09289, EC 1.1.1.-). Catalysed by 3-hydroxy acid dehydrogenase / malonic semialdehyde reductase: Riv7116_2299.
  Uracil => UMP. UMP + Diphosphate <=> Uracil + 5-Phospho-alpha-D-ribose 1-diphosphate (R00966, EC 2.4.2.9). Catalysed by uracil phosphoribosyltransferase: Riv7116_3609, Riv7116_4223; pyrimidine operon attenuation protein / uracil phosphoribosyltransferase: Riv7116_4551.
  UMP => Uridine. UMP + H2O <=> Uridine + Orthophosphate (R00963, EC 3.1.3.5). Catalysed by 5'/3'-nucleotidase: Riv7116_0510, Riv7116_3147.
  dUMP => dUDP. ATP + dUMP <=> ADP + dUDP (R02098, EC 2.7.4.9). Catalysed by dTMP kinase: Riv7116_0327.
  dUMP => Deoxyuridine. dUMP + H2O <=> Deoxyuridine + Orthophosphate (R02102, EC 3.1.3.5). Catalysed by 5'/3'-nucleotidase: Riv7116_0510, Riv7116_3147.
  dTMP => Thymidine. dTMP + H2O <=> Thymidine + Orthophosphate (R01569, EC 3.1.3.5). Catalysed by 5'/3'-nucleotidase: Riv7116_0510, Riv7116_3147.
  dTTP => dTMP. dTTP + H2O <=> dTMP + Diphosphate (R11323, EC 3.6.1.-). Catalysed by nucleoside triphosphate pyrophosphatase: Riv7116_1536.
  UTP => UMP. UTP + H2O <=> UMP + Diphosphate (R00662, EC 3.6.1.-). Catalysed by nucleoside triphosphate pyrophosphatase: Riv7116_1536.
  UTP => dUTP. dUTP + Thioredoxin disulfide + H2O <=> UTP + Thioredoxin (R02023, EC 1.17.4.2). Catalysed by ribonucleotide reductase, class II: Riv7116_1234.
  CTP => CMP. CTP + H2O <=> CMP + Diphosphate (R00515, EC 3.6.1.-). Catalysed by nucleoside triphosphate pyrophosphatase: Riv7116_1536.
  Cytosine => Uracil. Cytosine + H2O <=> Uracil + Ammonia (R00974, EC 3.5.4.1). Catalysed by cytosine/creatinine deaminase: Riv7116_1426.
  CMP => Cytidine. CMP + H2O <=> Cytidine + Orthophosphate (R00511, EC 3.1.3.5). Catalysed by 5'/3'-nucleotidase: Riv7116_0510, Riv7116_3147.
  CMP <=> CDP. ATP + CMP <=> ADP + CDP (R00512, EC 2.7.4.25). Catalysed by pantoate ligase / CMP/dCMP kinase: Riv7116_2712.
  dCDP <=> dCTP. ATP + dCDP <=> ADP + dCTP (R02326, EC 2.7.4.6). Catalysed by nucleoside-diphosphate kinase: Riv7116_0924.
  dCMP => Deoxycytidine. dCMP + H2O <=> Deoxycytidine + Orthophosphate (R01664, EC 3.1.3.5). Catalysed by 5'/3'-nucleotidase: Riv7116_0510, Riv7116_3147.
  dCMP <=> dCDP. ATP + dCMP <=> ADP + dCDP (R01665, EC 2.7.4.25). Catalysed by pantoate ligase / CMP/dCMP kinase: Riv7116_2712.
  2'-Deoxy-5-hydroxymethylcytidine-5'-diphosphate => 2'-Deoxy-5-hydroxymethylcytidine-5'-triphosphate. 2'-Deoxy-5-hydroxymethylcytidine-5'-diphosphate + ATP <=> 2'-Deoxy-5-hydroxymethylcytidine-5'-triphosphate + ADP (R00139, EC 2.7.4.6). Catalysed by nucleoside-diphosphate kinase: Riv7116_0924.
  dCTP => dUTP. dCTP + H2O <=> dUTP + Ammonia (R02325, EC 3.5.4.13). Catalysed by dCTP deaminase: Riv7116_5314.
  CTP => dCTP. dCTP + Thioredoxin disulfide + H2O <=> CTP + Thioredoxin (R02022, EC 1.17.4.2). Catalysed by ribonucleotide reductase, class II: Riv7116_1234.
  P1,P4-Bis(5'-uridyl) tetraphosphate => UTP. P1,P4-Bis(5'-uridyl) tetraphosphate + H2O <=> UTP + UMP (R00969, EC 3.6.1.17). Catalysed by bis(5'-nucleosidyl)-tetraphosphatase: Riv7116_6423.
  5-Methylcytosine => Thymine. 5-Methylcytosine + H2O <=> Thymine + Ammonia (R01411, EC 3.5.4.1). Catalysed by cytosine/creatinine deaminase: Riv7116_1426.
  3'-UMP => Uridine. 3'-UMP + H2O <=> Uridine + Orthophosphate (R01877, EC 3.1.3.6). Catalysed by 5'/3'-nucleotidase: Riv7116_0510, Riv7116_3147.
  3'-CMP => Cytidine. 3'-CMP + H2O <=> Cytidine + Orthophosphate (R02370, EC 3.1.3.6). Catalysed by 5'/3'-nucleotidase: Riv7116_0510, Riv7116_3147.

Other genes on the map
  Riv7116_0538: dihydroorotate oxidase

Modules complete in this genome
  Pyrimidine ribonucleotide biosynthesis, UMP => UDP/UTP,CDP/CTP (M00052)
